# Arginine biosynthesis - Macrococcus bovicus
KEGG pathway mboc00220
Organism: Macrococcus bovicus (Prokaryotes > Bacteria > Bacilli > Macrococcus)
The steps and any description are KEGG's general ones. This genome's genes are matched to them by orthology.
Only part of this genome's gene assignments is listed here.
Class: Metabolism > Amino acid metabolism

## Ornithine-ammonia cycle (module M00978, partly present)
1) Ammonia => L-Glutamine. ATP + L-Glutamate + Ammonia <=> ADP + Orthophosphate + L-Glutamine (R00253, EC 6.3.1.2). Catalysed by glutamine synthetase: glnA (QSV55_05380).
2) L-Glutamine => Carbamoyl phosphate. 2 ATP + L-Glutamine + HCO3- + H2O <=> 2 ADP + Orthophosphate + L-Glutamate + Carbamoyl phosphate (R00575, EC 6.3.5.5). Catalysed by carbamoyl-phosphate synthase large subunit: carB (QSV55_04645); carbamoyl-phosphate synthase small subunit: carA (QSV55_04640).
3) Carbamoyl phosphate => L-Citrulline. Reaction R01398.
4) L-Citrulline => N-(L-Arginino)succinate. Reaction R01954.
5) N-(L-Arginino)succinate => L-Arginine. N-(L-Arginino)succinate <=> Fumarate + L-Arginine (R01086, EC 4.3.2.1). Catalysed by argininosuccinate lyase: argH (QSV55_03590).
6) L-Arginine => CO2 + Ammonia. Reaction R13308.

## Further reactions
  L-Arginine => L-Ornithine + Urea. L-Arginine + H2O <=> L-Ornithine + Urea (R00551, EC 3.5.3.1). Catalysed by arginase: rocF (QSV55_02330).
  L-Glutamine => Ammonia. L-Glutamine + H2O <=> L-Glutamate + Ammonia (R00256, EC 3.5.1.2, 6.3.5.5). Catalysed by carbamoyl-phosphate synthase large subunit: carB; carbamoyl-phosphate synthase small subunit: carA; phosphoribosylformylglycinamidine synthase subunit PurQ / glutaminase: purQ (QSV55_04175).
  2-Oxoglutarate => L-Glutamate. L-Aspartate + 2-Oxoglutarate <=> Oxaloacetate + L-Glutamate (R00355, EC 2.6.1.1). Catalysed by aspartate aminotransferase: QSV55_05985.
